Glycerol degradation via glycerol kinase pathway in Phytoactinopolyspora mesophila

Class: Polyol metabolism. Proteins placed by automatic annotation (unreviewed entries).

Sub-pathway: sn-glycerol 3-phosphate from glycerol
Step 1 of 1: glycerol kinase (EC 2.7.1.30). Genes: glpK (F7O44_21035, A0A7K3M884), glpK (F7O44_21020, A0A7K3M8B5), glpK (F7O44_23535, A0A7K3MAQ0)
  glycerol + ATP = sn-glycerol 3-phosphate + ADP + H(+) [RHEA:21644]
